# Aminoacyl-tRNA biosynthesis - Gardnerella vaginalis HMP9231
KEGG pathway gvh00970
Organism: Gardnerella vaginalis HMP9231 (Prokaryotes > Bacteria > Actinomycetota > Gardnerella)
Derived from the reference map by orthology, which does not show that the pathway is active here.
Class: Genetic Information Processing > Translation

[Reactions]
* L-Tyrosine => L-Tyrosyl-tRNA(Tyr). ATP + L-Tyrosine + tRNA(Tyr) <=> AMP + Diphosphate + L-Tyrosyl-tRNA(Tyr) (R02918, EC 6.1.1.1). Catalysed by tyrosyl-tRNA synthetase: tyrS (HMPREF9231_0961).
* L-Alanine => L-Alanyl-tRNA. ATP + L-Alanine + tRNA(Ala) <=> AMP + Diphosphate + L-Alanyl-tRNA (R03038, EC 6.1.1.7). Catalysed by alanyl-tRNA synthetase: alaS (HMPREF9231_0443).
* L-Arginine => L-Arginyl-tRNA(Arg). ATP + L-Arginine + tRNA(Arg) <=> AMP + Diphosphate + L-Arginyl-tRNA(Arg) (R03646, EC 6.1.1.19). Catalysed by arginyl-tRNA synthetase: argS (HMPREF9231_0203).
* L-Asparaginyl-tRNA(Asn) => L-Aspartyl-tRNA(Asn). L-Asparaginyl-tRNA(Asn) + L-Glutamate + Orthophosphate + ADP <=> L-Aspartyl-tRNA(Asn) + L-Glutamine + ATP + H2O (R04212, EC 6.3.5.6). Catalysed by aspartyl-tRNA(Asn)/glutamyl-tRNA(Gln) amidotransferase subunit A: gatA (HMPREF9231_1346); aspartyl-tRNA(Asn)/glutamyl-tRNA(Gln) amidotransferase subunit B: gatB (HMPREF9231_1345); aspartyl-tRNA(Asn)/glutamyl-tRNA(Gln) amidotransferase subunit C: gatC (HMPREF9231_1347).
* L-Cysteine => L-Cysteinyl-tRNA(Cys). ATP + L-Cysteine + tRNA(Cys) <=> AMP + Diphosphate + L-Cysteinyl-tRNA(Cys) (R03650, EC 6.1.1.16). Catalysed by cysteinyl-tRNA synthetase: cysS (HMPREF9231_0399).
* Glutaminyl-tRNA => L-Glutamyl-tRNA(Gln). Glutaminyl-tRNA + L-Glutamate + Orthophosphate + ADP <=> L-Glutamyl-tRNA(Gln) + L-Glutamine + ATP + H2O (R03905, EC 6.3.5.7). Catalysed by aspartyl-tRNA(Asn)/glutamyl-tRNA(Gln) amidotransferase subunit A: gatA; aspartyl-tRNA(Asn)/glutamyl-tRNA(Gln) amidotransferase subunit B: gatB; aspartyl-tRNA(Asn)/glutamyl-tRNA(Gln) amidotransferase subunit C: gatC.
* Glycine => Glycyl-tRNA(Gly). ATP + Glycine + tRNA(Gly) <=> AMP + Diphosphate + Glycyl-tRNA(Gly) (R03654, EC 6.1.1.14). Catalysed by glycyl-tRNA synthetase: glyS (HMPREF9231_1043).
* L-Histidine => L-Histidyl-tRNA(His). ATP + L-Histidine + tRNA(His) <=> AMP + Diphosphate + L-Histidyl-tRNA(His) (R03655, EC 6.1.1.21). Catalysed by histidyl-tRNA synthetase: hisS (HMPREF9231_0740).
* L-Isoleucine => L-Isoleucyl-tRNA(Ile). ATP + L-Isoleucine + tRNA(Ile) <=> AMP + Diphosphate + L-Isoleucyl-tRNA(Ile) (R03656, EC 6.1.1.5). Catalysed by isoleucyl-tRNA synthetase: ileS (HMPREF9231_1070).
* L-Leucine => L-Leucyl-tRNA. ATP + L-Leucine + tRNA(Leu) <=> AMP + Diphosphate + L-Leucyl-tRNA (R03657, EC 6.1.1.4). Catalysed by leucyl-tRNA synthetase: leuS (HMPREF9231_0829).
* L-Lysine => L-Lysyl-tRNA. ATP + L-Lysine + tRNA(Lys) <=> AMP + Diphosphate + L-Lysyl-tRNA (R03658, EC 6.1.1.6). Catalysed by lysyl-tRNA synthetase, class II: lysS (HMPREF9231_1018).
* L-Methionine => L-Methionyl-tRNA. ATP + L-Methionine + tRNA(Met) <=> AMP + Diphosphate + L-Methionyl-tRNA (R03659, EC 6.1.1.10). Catalysed by methionyl-tRNA synthetase: metG (HMPREF9231_1273).
* L-Methionyl-tRNA + 10-Formyltetrahydrofolate <=> Tetrahydrofolate + N-Formylmethionyl-tRNA (R03940, EC 2.1.2.9). Catalysed by methionyl-tRNA formyltransferase: fmt (HMPREF9231_0777).
* L-Phenylalanine => L-Phenylalanyl-tRNA(Phe). ATP + L-Phenylalanine + tRNA(Phe) <=> AMP + Diphosphate + L-Phenylalanyl-tRNA(Phe) (R03660, EC 6.1.1.20). Catalysed by phenylalanyl-tRNA synthetase alpha chain: pheS (HMPREF9231_0966); phenylalanyl-tRNA synthetase beta chain: pheT (HMPREF9231_0965).
* L-Proline => L-Prolyl-tRNA(Pro). ATP + L-Proline + tRNA(Pro) <=> AMP + Diphosphate + L-Prolyl-tRNA(Pro) (R03661, EC 6.1.1.15). Catalysed by prolyl-tRNA synthetase: proS (HMPREF9231_0633).
* L-Serine => L-Seryl-tRNA(Ser). ATP + L-Serine + tRNA(Ser) <=> AMP + Diphosphate + L-Seryl-tRNA(Ser) (R03662, EC 6.1.1.11). Catalysed by seryl-tRNA synthetase: serS (HMPREF9231_1142).
* L-Threonine => L-Threonyl-tRNA(Thr). ATP + L-Threonine + tRNA(Thr) <=> AMP + Diphosphate + L-Threonyl-tRNA(Thr) (R03663, EC 6.1.1.3). Catalysed by threonyl-tRNA synthetase: thrS (HMPREF9231_0875).
* L-Tryptophan => L-Tryptophanyl-tRNA(Trp). ATP + L-Tryptophan + tRNA(Trp) <=> AMP + Diphosphate + L-Tryptophanyl-tRNA(Trp) (R03664, EC 6.1.1.2). Catalysed by tryptophanyl-tRNA synthetase: trpS (HMPREF9231_0027).
* L-Valine => L-Valyl-tRNA(Val). ATP + L-Valine + tRNA(Val) <=> AMP + Diphosphate + L-Valyl-tRNA(Val) (R03665, EC 6.1.1.9). Catalysed by valyl-tRNA synthetase: valS (HMPREF9231_0202).
* L-Aspartate => L-Aspartyl-tRNA(Asp). tRNA(Asp) + L-Aspartate + ATP <=> L-Aspartyl-tRNA(Asp) + Diphosphate + AMP (R05577, EC 6.1.1.12). Catalysed by aspartyl-tRNA synthetase: aspS (HMPREF9231_0741).
* L-Glutamate => L-Glutamyl-tRNA(Glu). tRNA(Glu) + L-Glutamate + ATP <=> L-Glutamyl-tRNA(Glu) + Diphosphate + AMP (R05578, EC 6.1.1.17). Catalysed by glutamyl-tRNA synthetase: gltX (HMPREF9231_0209).
* L-Serine => L-Seryl-tRNA(Sec). ATP + L-Serine + tRNA(Sec) <=> AMP + Diphosphate + L-Seryl-tRNA(Sec) (R08218, EC 6.1.1.11). Catalysed by seryl-tRNA synthetase: serS.

[Other genes on the map]
* HMPREF9231_0037: tRNA-Ala [K14218]
* HMPREF9231_0608: tRNA-Ala [K14218]
* HMPREF9231_1223: tRNA-Ala [K14218]
* HMPREF9231_0598: tRNA-Arg [K14219]
* HMPREF9231_0911: tRNA-Arg [K14219]
* HMPREF9231_1000: tRNA-Arg [K14219]
* HMPREF9231_1071: tRNA-Arg [K14219]
* HMPREF9231_0836: tRNA-Asn [K14220]
* HMPREF9231_1127: tRNA-Asp [K14221]
* HMPREF9231_0885: tRNA-Cys [K14222]
* HMPREF9231_0211: tRNA-Gln [K14223]
* HMPREF9231_0709: tRNA-Gln [K14223]
* HMPREF9231_0210: tRNA-Glu [K14224]
* HMPREF9231_1124: tRNA-Glu [K14224]
* HMPREF9231_0041: tRNA-Gly [K14225]
* HMPREF9231_0310: tRNA-Gly [K14225]
* HMPREF9231_0732: tRNA-Gly [K14225]
* HMPREF9231_0886: tRNA-Gly [K14225]
* HMPREF9231_0697: tRNA-His [K14226]
* HMPREF9231_0036: tRNA-Ile [K14227]
* HMPREF9231_0064: tRNA-Leu [K14228]
* HMPREF9231_0312: tRNA-Leu [K14228]
* HMPREF9231_0597: tRNA-Leu [K14228]
* HMPREF9231_0842: tRNA-Leu [K14228]
* HMPREF9231_0989: tRNA-Leu [K14228]
* HMPREF9231_1075: tRNA-Lys [K14229]
* HMPREF9231_1380: tRNA-Lys [K14229]
* HMPREF9231_0132: tRNA-Met [K14230]
* HMPREF9231_0225: tRNA-Met [K14230]
* HMPREF9231_0351: tRNA-Met [K14230]
* HMPREF9231_1126: tRNA-Phe [K14231]
* HMPREF9231_0982: tRNA-Pro [K14232]
* HMPREF9231_1020: tRNA-Pro [K14232]
* HMPREF9231_0232: tRNA-Ser [K14233]
* HMPREF9231_0267: tRNA-Ser [K14233]
* HMPREF9231_0325: tRNA-Ser [K14233]
* HMPREF9231_0428: tRNA-Ser [K14233]
* HMPREF9231_0224: tRNA-Thr [K14234]
* HMPREF9231_0313: tRNA-Thr [K14234]
* HMPREF9231_1393: tRNA-Thr [K14234]
* HMPREF9231_1229: tRNA-Trp [K14235]
* HMPREF9231_0223: tRNA-Tyr [K14236]
* HMPREF9231_0883: tRNA-Val [K14237]
* HMPREF9231_0884: tRNA-Val [K14237]
* HMPREF9231_1053: tRNA-Val [K14237]
